# Pentose phosphate pathway - Fusarium falciforme
KEGG pathway ffc00030
Organism: Fusarium falciforme (Eukaryotes > Fungi > Ascomycetes > Sordariomycetes)
Derived from the reference map by orthology, which does not show that the pathway is active here.
Class: Metabolism > Carbohydrate metabolism

The pentose phosphate pathway is a process of glucose turnover that produces NADPH as reducing equivalents and pentoses as essential parts of nucleotides. There are two different phases in the pathway. One is irreversible oxidative phase in which glucose-6P is converted to ribulose-5P by oxidative decarboxylation, and NADPH is generated. The other is reversible non-oxidative phase in which phosphorylated sugars are interconverted to generate xylulose-5P, ribulose-5P, and ribose-5P. Phosphoribosyl pyrophosphate (PRPP) formed from ribose-5P is an activated compound used in the biosynthesis of histidine and purine/pyrimidine nucleotides. This pathway map also shows the Entner-Doudoroff pathway where 6-P-gluconate is dehydrated and then cleaved into pyruvate and glyceraldehyde-3P.

Pentose phosphate pathway (Pentose phosphate cycle) (module M00004, complete in this genome):
Step 1: beta-D-Glucose 6-phosphate => D-Glucono-1,5-lactone 6-phosphate. beta-D-Glucose 6-phosphate + NADP+ <=> D-Glucono-1,5-lactone 6-phosphate + NADPH + H+ (R02736, EC 1.1.1.363, 1.1.1.49). Catalysed by glucose-6-phosphate 1-dehydrogenase: NCS54_00057500. Alternatively: beta-D-Glucose 6-phosphate + NAD+ <=> D-Glucono-1,5-lactone 6-phosphate + NADH + H+ (R10907, EC 1.1.1.363). Catalysed by glucose-6-phosphate 1-dehydrogenase: NCS54_00057500.
Step 2: D-Glucono-1,5-lactone 6-phosphate => 6-Phospho-D-gluconate. D-Glucono-1,5-lactone 6-phosphate + H2O <=> 6-Phospho-D-gluconate (R02035, EC 3.1.1.31). Catalysed by 6-phosphogluconolactonase: NCS54_00575300.
Step 3: 6-Phospho-D-gluconate => D-Ribulose 5-phosphate. 6-Phospho-D-gluconate + NADP+ <=> D-Ribulose 5-phosphate + CO2 + NADPH + H+ (R01528, EC 1.1.1.44). Catalysed by 6-phosphogluconate dehydrogenase: NCS54_00074500, NCS54_01322000. Alternatively: 6-Phospho-D-gluconate + NAD+ <=> D-Ribulose 5-phosphate + CO2 + NADH + H+ (R10221, EC 1.1.1.343). Catalysed by 6-phosphogluconate dehydrogenase: NCS54_00074500, NCS54_01322000.
Step 4: D-Ribulose 5-phosphate <=> D-Xylulose 5-phosphate (R01529, EC 5.1.3.1). Catalysed by ribulose-phosphate 3-epimerase: NCS54_00092000.
Step 5: From the product of step 3: D-Ribulose 5-phosphate <=> D-Ribose 5-phosphate. D-Ribose 5-phosphate <=> D-Ribulose 5-phosphate (R01056, EC 5.3.1.6). Catalysed by ribose 5-phosphate isomerase A: NCS54_00810200; ribose 5-phosphate isomerase B: NCS54_00863900.
Step 6: D-Ribose 5-phosphate + D-Xylulose 5-phosphate <=> Sedoheptulose 7-phosphate + D-Glyceraldehyde 3-phosphate. Sedoheptulose 7-phosphate + D-Glyceraldehyde 3-phosphate <=> D-Ribose 5-phosphate + D-Xylulose 5-phosphate (R01641, EC 2.2.1.1). Catalysed by transketolase: NCS54_00509500, NCS54_00681600.
Step 7: Sedoheptulose 7-phosphate + D-Glyceraldehyde 3-phosphate <=> D-Erythrose 4-phosphate + D-Fructose 6-phosphate (R08575, EC 2.2.1.2). Catalysed by transaldolase: NCS54_00410000.
Step 8: D-Erythrose 4-phosphate + D-Xylulose 5-phosphate <=> D-Fructose 6-phosphate + D-Glyceraldehyde 3-phosphate. D-Fructose 6-phosphate + D-Glyceraldehyde 3-phosphate <=> D-Erythrose 4-phosphate + D-Xylulose 5-phosphate (R01067, EC 2.2.1.1). Catalysed by transketolase: NCS54_00509500, NCS54_00681600.
Step 9: D-Fructose 6-phosphate <=> alpha-D-Glucose 6-phosphate. alpha-D-Glucose 6-phosphate <=> D-Fructose 6-phosphate (R13199, EC 5.3.1.9). Catalysed by glucose-6-phosphate isomerase: NCS54_01187100.
Step 10: alpha-D-Glucose 6-phosphate <=> beta-D-Glucose 6-phosphate (R02739, EC 5.3.1.9). Catalysed by glucose-6-phosphate isomerase: NCS54_01187100.

Formaldehyde assimilation, ribulose monophosphate pathway (module M00345, partly present):
Step 1: D-Ribulose 5-phosphate + Formaldehyde <=> D-arabino-Hex-3-ulose 6-phosphate. Reaction R05338. No gene is listed for this step.
Step 2: D-arabino-Hex-3-ulose 6-phosphate <=> D-Fructose 6-phosphate. Reaction R05339. No gene is listed for this step.
Step 3: D-Fructose 6-phosphate => D-Fructose 1,6-bisphosphate. ATP + D-Fructose 6-phosphate <=> ADP + D-Fructose 1,6-bisphosphate (R00756, EC 2.7.1.11). Catalysed by 6-phosphofructokinase 1: NCS54_00290800.
Step 4: D-Fructose 1,6-bisphosphate <=> D-Glyceraldehyde 3-phosphate. D-Fructose 1,6-bisphosphate <=> Glycerone phosphate + D-Glyceraldehyde 3-phosphate (R01068, EC 4.1.2.13). Catalysed by fructose-bisphosphate aldolase, class II: NCS54_00790900, NCS54_01217200, NCS54_01251600, NCS54_01409500.

Further reactions:
D-Ribose 5-phosphate <=> 5-Phospho-alpha-D-ribose 1-diphosphate. ATP + D-Ribose 5-phosphate <=> AMP + 5-Phospho-alpha-D-ribose 1-diphosphate (R01049, EC 2.7.6.1). Catalysed by ribose-phosphate pyrophosphokinase: NCS54_00034000, NCS54_00300300, NCS54_00657000, NCS54_00796200.
D-Xylulose 5-phosphate => D-Glyceraldehyde 3-phosphate. D-Xylulose 5-phosphate + Orthophosphate <=> Acetyl phosphate + D-Glyceraldehyde 3-phosphate + H2O (R01621, EC 4.1.2.9). Catalysed by xylulose-5-phosphate/fructose-6-phosphate phosphoketolase: NCS54_00519400, NCS54_00613000.
D-Fructose 1,6-bisphosphate => D-Fructose 6-phosphate. D-Fructose 1,6-bisphosphate + H2O <=> D-Fructose 6-phosphate + Orthophosphate (R00762, EC 3.1.3.11). Catalysed by fructose-1,6-bisphosphatase I: NCS54_00302500.
alpha-D-Glucose 6-phosphate <=> beta-D-Fructose 6-phosphate (R02740, EC 5.3.1.9). Catalysed by glucose-6-phosphate isomerase: NCS54_01187100.
D-Gluconic acid => 6-Phospho-D-gluconate. ATP + D-Gluconic acid <=> ADP + 6-Phospho-D-gluconate (R01737, EC 2.7.1.12). Catalysed by gluconokinase: NCS54_00083500.
D-Glucono-1,5-lactone => D-Gluconic acid. D-Glucono-1,5-lactone + H2O <=> D-Gluconic acid (R01519, EC 3.1.1.17). Catalysed by gluconolactonase: NCS54_00003300, NCS54_00928900, NCS54_01394300.
D-Ribose <=> D-Ribose 5-phosphate. ATP + D-Ribose <=> ADP + D-Ribose 5-phosphate (R01051, EC 2.7.1.15). Catalysed by ribokinase: NCS54_00248100, NCS54_00899400.
alpha-D-Ribose 1-phosphate <=> D-Ribose 5-phosphate (R01057, EC 5.4.2.2). Catalysed by phosphoglucomutase: NCS54_00112600.
2-Deoxy-D-ribose 5-phosphate <=> D-Glyceraldehyde 3-phosphate. 2-Deoxy-D-ribose 5-phosphate <=> D-Glyceraldehyde 3-phosphate + Acetaldehyde (R01066, EC 4.1.2.4). Catalysed by deoxyribose-phosphate aldolase: NCS54_00045100.
Deoxyribose <=> 2-Deoxy-D-ribose 5-phosphate. 2-Deoxy-D-ribose 5-phosphate + ADP <=> Deoxyribose + ATP (R02750, EC 2.7.1.15). Catalysed by ribokinase: NCS54_00248100, NCS54_00899400.

Compounds on the reference map, across all species:
Pyruvate; D-Glucose; D-Fructose 6-phosphate; D-Ribose 5-phosphate; D-Glyceraldehyde 3-phosphate; 5-Phospho-alpha-D-ribose 1-diphosphate; D-Ribose; 3-Phospho-D-glycerate; D-Glucono-1,5-lactone; D-Ribulose 5-phosphate; 2-Dehydro-3-deoxy-D-gluconate; beta-D-Glucose; D-Xylulose 5-phosphate; D-Gluconic acid; D-Glycerate; D-Erythrose 4-phosphate; 6-Phospho-D-gluconate; D-Fructose 1,6-bisphosphate; D-Glyceraldehyde; alpha-D-Ribose 1-phosphate; 2-Phospho-D-glycerate; alpha-D-Glucose 6-phosphate; 2-Deoxy-D-ribose 1-phosphate; 2-Deoxy-D-ribose 5-phosphate; D-Ribose 1,5-bisphosphate; beta-D-Glucose 6-phosphate; D-Ribulose 1,5-bisphosphate; 6-Phospho-2-dehydro-D-gluconate; D-Glucono-1,5-lactone 6-phosphate; Deoxyribose; Sedoheptulose; 2-Amino-2-deoxy-D-gluconate; 2-Dehydro-3-deoxy-6-phospho-D-gluconate; Sedoheptulose 7-phosphate; D-arabino-Hex-3-ulose 6-phosphate; 2-Keto-D-gluconic acid; D-Glucosaminate-6-phosphate

Modules complete in this genome:
Pentose phosphate pathway (Pentose phosphate cycle) (M00004)
PRPP biosynthesis, ribose-5P => PRPP (M00005)
Pentose phosphate pathway, oxidative phase, glucose-6P => ribulose-5P (M00006)
Pentose phosphate pathway, non-oxidative phase, fructose-6P => ribose-5P (M00007)

Related pathways:
Glycolysis / Gluconeogenesis; Pentose and glucuronate interconversions; Galactose metabolism; Purine metabolism; Pyrimidine metabolism; Histidine metabolism; Glyoxylate and dicarboxylate metabolism; Vitamin B6 metabolism
